EMBL GEMs Legionella saoudiensis LH SWC: Alanine and Aspartate Metabolism
Organism: Legionella saoudiensis LH SWC
8 reactions and 9 genes.
The model file names no subsystems; reactions are grouped by the subsystem or pathway that their identifiers have in BiGG, VMH, KEGG or MetaCyc, so a group may be only a fragment of its pathway.

1. Alanine racemase, EC 5.1.1.1
   L-Alanine ⇌ D-Alanine  (cytosol)
   Genes: WP_058534585.1

2. L-alanine transaminase, EC 2.6.1.2
   2-Oxoglutarate + L-Alanine ⇌ L-Glutamate + Pyruvate  (cytosol)
   Genes: WP_058533049.1 or WP_058535056.1

3. Aspartate transaminase, EC 2.6.1.1
   2-Oxoglutarate + L-Aspartate ⇌ L-Glutamate + Oxaloacetate  (cytosol)
   Genes: WP_058534333.1

4. L-asparaginase, EC 3.5.1.38
   L-Asparagine + H2O → L-Aspartate + Ammonium  (periplasm)
   Genes: WP_058534076.1 or WP_078061513.1

5. L-asparaginase, EC 3.5.1.38
   L-Asparagine + H2O → L-Aspartate + Ammonium  (cytosol)
   Genes: WP_058534076.1 or WP_058534185.1 or WP_078061513.1

6. Asparagine synthase (glutamine-hydrolysing), EC 6.3.5.4
   L-Aspartate + ATP + L-Glutamine + H2O → AMP + L-Asparagine + L-Glutamate + H+ + Diphosphate  (cytosol)
   Genes: WP_058534047.1

7. Asparagine synthetase, EC 6.3.1.1
   L-Aspartate + ATP + Ammonium → AMP + L-Asparagine + H+ + Diphosphate  (cytosol)
   Genes: WP_078061513.1

8. L-aspartate oxidase, EC 1.4.3.2
   L-Aspartate + H2O + O2 → Hydrogen peroxide + Ammonium + Oxaloacetate  (cytosol)
   Genes: WP_058535658.1